One subsystem of phaeogem Hapterophycus canaliculatus MALE, a genome-scale metabolic model of Hapterophycus canaliculatus: 4 reactions and 12 genes.

reaction | equation | compartment | EC | gene rule | PMID
Chorismate pyruvatemutase | chorismate <=> prephenate | cytosol | - | (H_canaliculatus_M_contigs2576_2_1) or (H_canaliculatus_M_contigs14985_1_1) | -
L-Aspartate:2-oxoglutarate aminotransferase | L-arogenate + oxaloacetate <=> prephenate + L-aspartate | cytosol | - | (H_canaliculatus_M_contigs15000_1_1 and H_canaliculatus_M_contigs32490_1_1) or (H_canaliculatus_M_contigs15000_1_1) or (H_canaliculatus_M_contigs32490_1_1) or (H_canaliculatus_M_contigs57067_1_1) | -
L-arogenate:2-oxoglutarate aminotransferase | L-arogenate + 2-oxoglutarate <=> prephenate + L-glutamate | cytosol | - | (H_canaliculatus_M_contigs15000_1_1 and H_canaliculatus_M_contigs32490_1_1) or (H_canaliculatus_M_contigs15000_1_1) or (H_canaliculatus_M_contigs32490_1_1) or (H_canaliculatus_M_contigs57067_1_1) | -
L-arogenate:NAD+ oxidoreductase | L-arogenate + NADP+ => L-tyrosine + CO2 + NADPH | cytosol | - | (H_canaliculatus_M_contigs22894_1_1) or (H_canaliculatus_M_contigs16908_1_1) or (H_canaliculatus_M_contigs58030_1_1) or (H_canaliculatus_M_contigs63980_1_1) or (H_canaliculatus_M_contigs38975_1_1) or (H_canaliculatus_M_contigs64933_1_1) or (H_canaliculatus_M_contigs16908_1_1 and H_canaliculatus_M_contigs58030_1_1 and H_canaliculatus_M_contigs63980_1_1 and H_canaliculatus_M_contigs66771_1_1 and H_canaliculatus_M_contigs22894_1_1 and H_canaliculatus_M_contigs38975_1_1 and H_canaliculatus_M_contigs64933_1_1) | -

Genes: H_canaliculatus_M_contigs2576_2_1, H_canaliculatus_M_contigs14985_1_1, H_canaliculatus_M_contigs15000_1_1, H_canaliculatus_M_contigs32490_1_1, H_canaliculatus_M_contigs57067_1_1, H_canaliculatus_M_contigs22894_1_1, H_canaliculatus_M_contigs16908_1_1, H_canaliculatus_M_contigs58030_1_1, H_canaliculatus_M_contigs63980_1_1, H_canaliculatus_M_contigs38975_1_1, H_canaliculatus_M_contigs64933_1_1, H_canaliculatus_M_contigs66771_1_1

Subsystem: L-tyrosine biosynthesis II